Starch and sucrose metabolism in Devosia sp. H5989
Subsystem of KBase model GCF_001185205.1, a genome-scale metabolic model of Devosia sp. H5989. It holds 4 reactions and 6 genes.
The model file names no subsystems; reactions are grouped by the subsystem or pathway that their identifiers have in BiGG, VMH, KEGG or MetaCyc, so a group may be only a fragment of its pathway.

1. maltose glucohydrolase, EC 3.2.1.20
   H2O + Maltose => 2 D-Glucose  (cytosol)
   Genes: XM25_RS00415 and XM25_RS00500

2. ATP:alpha-D-glucose-1-phosphate adenylyltransferase, EC 2.7.7.27
   ATP + Glucose-1-phosphate <=> PPi + ADPglucose  (cytosol)
   Genes: XM25_RS11465

3. cellobiose glucohydrolase, EC 3.2.1.21
   H2O + CELB => 2 beta-D-Glucose  (cytosol)
   Genes: XM25_RS15865 and XM25_RS00470 and XM25_RS17815

4. cellobiose glucohydrolase, EC 3.2.1.21, 3.2.1.74
   H2O + CELB => 2 D-Glucose  (cytosol)
   Genes: XM25_RS15865 and XM25_RS00470 and XM25_RS17815

Genes: XM25_RS00415, XM25_RS00500, XM25_RS11465, XM25_RS15865, XM25_RS00470, XM25_RS17815